One subsystem of AGORA2 Escherichia coli ERR2221250, a genome-scale metabolic model of Escherichia coli ERR2221250, version 2.01: 4 reactions and 4 genes.

reaction | equation | compartment | EC | gene rule | PMID
Carnityl-CoA dehydratse | L-Carnitinyl-CoA ⇌ crotonobetainyl-CoA + Water | cytosol | 4.2.1.149 | ERR2221250.contigs.RAST.CDS.2532 | -
2,3-dihydroxybenzoate adenylate synthase | 2,3-Dihydroxybenzoate + ATP + proton → (2,3-Dihydroxybenzoyl)adenylate + Diphosphate | cytosol | 2.7.7.58 | ERR2221250.contigs.RAST.CDS.2176 | -
NADPH protein-disulfide oxidoreductase | Nicotinamide adenine dinucleotide phosphate + Protein dithiol ⇌ proton + Nicotinamide adenine dinucleotide phosphate - reduced + Protein disulfide | cytosol | - | ERR2221250.contigs.RAST.CDS.4283 | -
Peptide-methionine thioredoxin-disulfide S-oxidoreductase | Water + Peptide-L-methionine + Oxidized thioredoxin ⇌ Peptide-L-methionine (R)-S-oxide + Reduced thioredoxin | cytosol | - | ERR2221250.contigs.RAST.CDS.5366 | -

Subsystem: Others